L-lysine degradation via saccharopine pathway in Rickettsia amblyommatis str. Ac/Pa

Class: Amino-acid degradation. Proteins placed by automatic annotation (unreviewed entries).

Sub-pathway: glutaryl-CoA from L-lysine
Step 6 of 6: dihydrolipoyllysine-residue succinyltransferase (EC 2.3.1.61). Genes: sucB (APHACPA_0637, A0A0F3N142)
  N(6)-[(R)-dihydrolipoyl]-L-lysyl-[protein] + succinyl-CoA = N(6)-[(R)-S(8)-succinyldihydrolipoyl]-L-lysyl-[protein] + CoA [RHEA:15213]
